GDP-alpha-D-mannose biosynthesis in Sphingopyxis fribergensis

Class: Nucleotide-sugar biosynthesis. Proteins placed by automatic annotation (unreviewed entries).

Other members. Genes: SKP52_22270 (A0A0A7PPX9)
